Butanoate metabolism in Aeromonas bestiarum
Subsystem of Aeromonas_bestiarum_S14_bc14_testmultiplegenomes (TheMEMOLab/SalmonMicrobialGenomeAtlas_SMGA), a genome-scale metabolic model of Aeromonas bestiarum. It holds 7 reactions and 8 genes.

1. (S)-3-Hydroxybutanoyl-coa[c] 3-epimerase
   (S)-3-hydroxybutanoyl-CoA(4-) <=> (R)-3-hydroxybutanoyl-CoA(4-)  (cytosol)
   Genes: Aeromonas_bestiarum_S14_bc14__testmultiplegenomes.RAST.CDS.2738 or Aeromonas_bestiarum_S14_bc14__testmultiplegenomes.RAST.CDS.467

2. (R)-3-Hydroxybutanoate:NAD+ oxidoreductase, EC 1.1.1.30
   (R)-3-hydroxybutyrate + Nicotinamide adenine dinucleotide <=> Acetoacetate + proton + Nicotinamide adenine dinucleotide - reduced  (cytosol)
   Genes: Aeromonas_bestiarum_S14_bc14__testmultiplegenomes.RAST.CDS.2481

3. glutaryl-CoA dehydrogenase
   Flavin adenine dinucleotide oxidized + glutaryl-CoA(5-) + proton => crotonoyl-CoA(4-) + Carbon dioxide + Flavin adenine dinucleotide reduced  (cytosol)
   Genes: Aeromonas_bestiarum_S14_bc14__testmultiplegenomes.RAST.CDS.1957

4. acyl-CoA dehydrogenase (butanoyl-CoA), EC 1.3.1.44, 1.3.1.9, 1.3.99.2
   crotonoyl-CoA(4-) + proton + Nicotinamide adenine dinucleotide - reduced <=> Butanoyl-CoA + Nicotinamide adenine dinucleotide  (cytosol)
   Genes: Aeromonas_bestiarum_S14_bc14__testmultiplegenomes.RAST.CDS.3289 or Aeromonas_bestiarum_S14_bc14__testmultiplegenomes.RAST.CDS.625

5. acyl-CoA dehydrogenase (butanoyl-CoA)
   Butanoyl-CoA + Flavin adenine dinucleotide oxidized => crotonoyl-CoA(4-) + Flavin adenine dinucleotide reduced  (cytosol)
   Genes: Aeromonas_bestiarum_S14_bc14__testmultiplegenomes.RAST.CDS.1957

6. Hydroxymethylglutaryl-CoA lyase, EC 4.1.3.4
   Hydroxymethylglutaryl-CoA => Acetoacetate + Acetyl-CoA  (cytosol)
   Genes: Aeromonas_bestiarum_S14_bc14__testmultiplegenomes.RAST.CDS.2648

7. succinate-semialdehyde dehydrogenase (NADP), reversible
   Water + Nicotinamide adenine dinucleotide phosphate + Succinic semialdehyde <=> 2 proton + Nicotinamide adenine dinucleotide phosphate - reduced + Succinate  (cytosol)
   Genes: Aeromonas_bestiarum_S14_bc14__testmultiplegenomes.RAST.CDS.3729

Genes: Aeromonas_bestiarum_S14_bc14__testmultiplegenomes.RAST.CDS.2738, Aeromonas_bestiarum_S14_bc14__testmultiplegenomes.RAST.CDS.467, Aeromonas_bestiarum_S14_bc14__testmultiplegenomes.RAST.CDS.3289, Aeromonas_bestiarum_S14_bc14__testmultiplegenomes.RAST.CDS.625, Aeromonas_bestiarum_S14_bc14__testmultiplegenomes.RAST.CDS.1957, Aeromonas_bestiarum_S14_bc14__testmultiplegenomes.RAST.CDS.2481, Aeromonas_bestiarum_S14_bc14__testmultiplegenomes.RAST.CDS.2648, Aeromonas_bestiarum_S14_bc14__testmultiplegenomes.RAST.CDS.3729